Organism: Photorhabdus stackebrandtii. Proteins placed by automatic annotation (unreviewed entries).

Member: anhydro-N-acetylmuramic acid kinase (EC 2.7.1.170). Genes: anmK (C5470_03430, A0A7X5TKD0)
  1,6-anhydro-N-acetyl-beta-muramate + ATP + H2O = N-acetyl-D-muramate 6-phosphate + ADP + H(+) [RHEA:24952]
Member: N-acetylmuramic acid 6-phosphate etherase (EC 4.2.1.126). Genes: murQ (C5470_15830, A0A7X5TMP9)
  N-acetyl-D-muramate 6-phosphate + H2O = N-acetyl-D-glucosamine 6-phosphate + (R)-lactate [RHEA:26410]

Pathway: 1,6-anhydro-N-acetylmuramate degradation (amino-sugar metabolism) in Photorhabdus stackebrandtii.
